Dimethylallyl diphosphate biosynthesis in Mangrovactinospora gilvigrisea

Class: Isoprenoid biosynthesis. Proteins placed by automatic annotation (unreviewed entries).

Sub-pathway: dimethylallyl diphosphate from (2E)-4-hydroxy-3-methylbutenyl diphosphate
Step 1 of 1: 4-hydroxy-3-methylbut-2-enyl diphosphate reductase (EC 1.17.7.4). Genes: ispH (BIV57_03370, A0A1J7BJN4)
  isopentenyl diphosphate + 2 oxidized [2Fe-2S]-[ferredoxin] + H2O = (2E)-4-hydroxy-3-methylbut-2-enyl diphosphate + 2 reduced [2Fe-2S]-[ferredoxin] + 2 H(+) [RHEA:24488]
  dimethylallyl diphosphate + 2 oxidized [2Fe-2S]-[ferredoxin] + H2O = (2E)-4-hydroxy-3-methylbut-2-enyl diphosphate + 2 reduced [2Fe-2S]-[ferredoxin] + 2 H(+) [RHEA:24825]

Sub-pathway: dimethylallyl diphosphate from isopentenyl diphosphate
Step 1 of 1: isopentenyl-diphosphate Delta-isomerase (EC 5.3.3.2). Genes: idi (BIV57_19505, A0A1J7C842)
  isopentenyl diphosphate = dimethylallyl diphosphate [RHEA:23284]
